Glycosphingolipid biosynthesis - ganglio series - Drosophila serrata
KEGG pathway dsr00604
Organism: Drosophila serrata (Eukaryotes > Animals > Insects > Diptera)
Projected from a reference pathway through KEGG orthologs, so not all of it need apply to this organism.
Class: Metabolism > Glycan biosynthesis and metabolism

Reactions:
- GM1 => GM2. GM1 + H2O <=> GM2 + D-Galactose (R06010, EC 3.2.1.23). Catalysed by beta-galactosidase: Ect3 (110176574), Gal (110185741).
- GM2 => GM3. GM2 + H2O <=> GM3 + N-Acetyl-D-galactosamine (R06004, EC 3.2.1.52). Catalysed by hexosaminidase: Hexo1 (110183582), Hexo2 (110184343).

Other genes on the map:
- 110183559: acetyl-coenzyme A transporter 1 [K03372; EC 2.3.1.-]
